EMBL GEMs Halomonas desiderata SP1: Anaplerotic Reactions
Organism: Halomonas desiderata SP1
7 reactions and 8 genes.
The model file names no subsystems; reactions are grouped by the subsystem or pathway that their identifiers have in BiGG, VMH, KEGG or MetaCyc, so a group may be only a fragment of its pathway.

1. Isocitrate lyase, EC 4.1.3.1
   Isocitrate → Glyoxylate + Succinate  (cytosol)
   Genes: WP_086510845.1

2. Malate synthase, EC 2.3.3.9
   Acetyl-CoA + Glyoxylate + H2O → Coenzyme A + H+ + L-Malate  (cytosol)
   Genes: C4S71_RS18700

3. Malic enzyme (NAD), EC 1.1.1.39
   L-Malate + Nicotinamide adenine dinucleotide → CO2 + Nicotinamide adenine dinucleotide - reduced + Pyruvate  (cytosol)
   Genes: C4S71_RS21480 or C4S71_RS17660

4. Malic enzyme (NADP), EC 1.1.1.40
   L-Malate + Nicotinamide adenine dinucleotide phosphate → CO2 + Nicotinamide adenine dinucleotide phosphate - reduced + Pyruvate  (cytosol)
   Genes: WP_086511852.1

5. Inorganic diphosphatase, EC 3.6.1.1
   H2O + Diphosphate → H+ + 2 Phosphate  (cytosol)
   Genes: ppa or WP_086509391.1

6. Inorganic triphosphatase, EC 3.6.1.25
   H2O + Inorganic triphosphate → H+ + Phosphate + Diphosphate  (cytosol)
   Genes: WP_086509391.1

7. Phosphoenolpyruvate carboxykinase, EC 4.1.1.49
   ATP + Oxaloacetate → ADP + CO2 + Phosphoenolpyruvate  (cytosol)
   Genes: WP_086509439.1

Genes: WP_086510845.1, C4S71_RS18700, C4S71_RS21480, C4S71_RS17660, WP_086511852.1, ppa, WP_086509391.1, WP_086509439.1